Transport, Outer Membrane Porin in Roseiflexus castenholzii DSM 13941
Subsystem of EMBL GEMs Roseiflexus castenholzii DSM 13941, a genome-scale metabolic model of Roseiflexus castenholzii DSM 13941. It holds 33 reactions and 1 gene.
The model file names no subsystems; reactions are grouped by the subsystem or pathway that their identifiers have in BiGG, VMH, KEGG or MetaCyc, so a group may be only a fragment of its pathway.

- 3 Hydroxyphenylacetic acid [extracellular space] <=> 3 Hydroxyphenylacetic acid [periplasm]. 3 hydroxyphenylacetic acid transport via diffusion extracellular to periplasm, encoded by WP_012121111.1.
- L-alanine-D-glutamate-meso-2,6-diaminoheptanedioate-D-alanine [extracellular space] <=> L-alanine-D-glutamate-meso-2,6-diaminoheptanedioate-D-alanine [periplasm]. LalaDgluMdapDala (pentapeptide) transport via diffusion (extracellular to periplasm), no gene assigned.
- D-Alanyl-D-alanine [extracellular space] <=> D-Alanyl-D-alanine [periplasm]. D-alanyl-D-alanine (DalaDala) transport via diffusion (extracellular to periplasm), no gene assigned.
- N-Acetyl-D-glucosamine(anhydrous)N-Acetylmuramic acid [extracellular space] <=> N-Acetyl-D-glucosamine(anhydrous)N-Acetylmuramic acid [periplasm]. GlcNAc-anhMurNAc transport via diffusion (extracellular to periplasm), no gene assigned.
- L-Arginine [extracellular space] <=> L-Arginine [periplasm]. L-arginine transport via diffusion (extracellular to periplasm), no gene assigned.
- L-Aspartate [extracellular space] <=> L-Aspartate [periplasm]. L-aspartate transport via diffusion (extracellular to periplasm), no gene assigned.
- Chloride [extracellular space] <=> Chloride [periplasm]. Chloride (Cl-1) transport via diffusion (extracellular to periplasm), no gene assigned.
- Cu2+ [extracellular space] <=> Cu2+ [periplasm]. Copper (Cu+2) transport via diffusion (extracellular to periplasm), no gene assigned.
- D-Alanine [extracellular space] <=> D-Alanine [periplasm]. D-Alanine transport via diffusion (extracellular to periplasm), no gene assigned.
- D Arabinose [extracellular space] <=> D Arabinose [periplasm]. D-arabinose transport via diffusion (extracellular to periplasm), encoded by WP_012121111.1.
- Decanoate (n-C10:0) [extracellular space] <=> Decanoate (n-C10:0) [periplasm]. Decanoate transport via diffusion (extracellular to periplasm), no gene assigned.
- Fe3+ [extracellular space] <=> Fe3+ [periplasm]. Iron (III) transport via diffusion (extracellular to periplasm), no gene assigned.
- Formamide [extracellular space] <=> Formamide [periplasm]. Formamide transport via diffusion extracellular to periplasm, no gene assigned.
- Sn-Glycero-3-phosphoethanolamine [extracellular space] <=> Sn-Glycero-3-phosphoethanolamine [periplasm]. Glycero-3-phosphoethanolamine transport via diffusion (extracellular to periplasm), no gene assigned.
- D-Glucose [extracellular space] <=> D-Glucose [periplasm]. Glucose transport via diffusion (extracellular to periplasm), no gene assigned.
- D-Glucuronate 1-phosphate [extracellular space] <=> D-Glucuronate 1-phosphate [periplasm]. D-glucuronate 1-phosphate transport via diffusion (extracellular to periplasm), no gene assigned.
- D-Glucuronate [extracellular space] <=> D-Glucuronate [periplasm]. D-glucuronat transport via diffusion (extracellular to periplasm), no gene assigned.
- Reduced glutathione [extracellular space] <=> Reduced glutathione [periplasm]. Glutathione transport via diffusion (extracellular to periplasm), no gene assigned.
- H2O [extracellular space] <=> H2O [periplasm]. H2O transport via diffusion (extracellular to periplasm), spontaneous (no gene).
- Hg2+ [extracellular space] <=> Hg2+ [periplasm]. Mercury (Hg+2) transport via diffusion (extracellular to periplasm), no gene assigned.
- Hexanoate (n-C6:0) [extracellular space] <=> Hexanoate (n-C6:0) [periplasm]. Hexanoate transport via diffusion (extracellular to periplasm), no gene assigned.
- Magnesium [extracellular space] <=> Magnesium [periplasm]. Magnesium (Mg+2) transport via diffusion (extracellular to periplasm), no gene assigned.
- Ammonium [extracellular space] <=> Ammonium [periplasm]. Ammonia transport via diffusion (extracellular to periplasm), spontaneous (no gene).
- Nitrite [extracellular space] <=> Nitrite [periplasm]. Nitrite transport via diffusion (extracellular to periplasm), no gene assigned.
- Octanoate (n-C8:0) [extracellular space] <=> Octanoate (n-C8:0) [periplasm]. Octanoate transport via diffusion (extracellular to periplasm), no gene assigned.
- Phosphate [extracellular space] <=> Phosphate [periplasm]. Phosphate transport via diffusion (extracellular to periplasm), no gene assigned.
- Propionate (n-C3:0) [extracellular space] <=> Propionate (n-C3:0) [periplasm]. Propionate transport via diffusion, no gene assigned.
- L-Proline [extracellular space] <=> L-Proline [periplasm]. L-proline transport via diffusion (extracellular to periplasm), no gene assigned.
- Raffinose [extracellular space] <=> Raffinose [periplasm]. Raffinose transport transport via diffusion extracellular to periplasm, encoded by WP_012121111.1.
- D-Ribose [extracellular space] <=> D-Ribose [periplasm]. Ribose transport via diffusion (extracellular to periplasm), no gene assigned.
- Salicin [extracellular space] <=> Salicin [periplasm]. Salicin transport transport via diffusion extracellular to periplasm, encoded by WP_012121111.1.
- Spermidine [extracellular space] <=> Spermidine [periplasm]. Spermidine transport via diffusion (extracellular to periplasm), no gene assigned.
- D-tartrate [extracellular space] <=> D-tartrate [periplasm]. D-tartrate transport via diffusion (extracellular to periplasm), no gene assigned.